EMBL GEMs Kitasatospora setae KM 6054: Citric Acid Cycle
Organism: Kitasatospora setae KM 6054
14 reactions and 18 genes.
The model file names no subsystems; reactions are grouped by the subsystem or pathway that their identifiers have in BiGG, VMH, KEGG or MetaCyc, so a group may be only a fragment of its pathway.

1. Oxoglutarate dehydrogenase (dihydrolipoamide S-succinyltransferase) (AKGDb), EC 2.3.1.61
   Coenzyme A + S Succinyldihydrolipoamide → Succinyl-CoA + Dihydrolipoamide  (cytosol)
   Genes: WP_014135357.1

2. Succinyl-CoA synthetase (ADP-forming) (SUCOAS), EC 6.2.1.5
   ATP + Coenzyme A + Succinate ⇌ ADP + Phosphate + Succinyl-CoA  (cytosol)
   Genes: WP_014136198.1 and WP_014136199.1

3. Fumarate reductase (FRD2)
   Fumarate + Menaquinol 8 → Menaquinone 8 + Succinate  (cytosol)
   Genes: WP_014136163.1 and WP_014136164.1 and WP_014136165.1 and WP_033253218.1

4. Fumarate reductase (FRD3), EC 1.3.99.1
   2-Demethylmenaquinol 8 + Fumarate → 2-Demethylmenaquinone 8 + Succinate  (cytosol)
   Genes: WP_014136163.1 and WP_014136164.1 and WP_014136165.1 and WP_033253218.1

5. Fumarase (FUM), EC 4.2.1.2
   Fumarate + H2O ⇌ L-Malate  (cytosol)
   Genes: WP_014137859.1 or WP_014139246.1

6. Malate dehydrogenase (MDH), EC 1.1.1.37
   L-Malate + Nicotinamide adenine dinucleotide ⇌ H+ + Nicotinamide adenine dinucleotide - reduced + Oxaloacetate  (cytosol)
   Genes: WP_014133713.1 or WP_014134702.1 or WP_014136178.1

7. Citrate synthase (CS), EC 2.3.3.3
   Acetyl-CoA + H2O + Oxaloacetate → Citrate + Coenzyme A + H+  (cytosol)
   Genes: WP_014137552.1 or WP_033260322.1

8. Aconitase (ACONT), EC 4.2.1.3
   Citrate ⇌ Isocitrate  (cytosol)
   Genes: WP_014135769.1

9. Aconitase (half-reaction B, Isocitrate hydro-lyase) (ACONTb), EC 4.2.1.3
   Cis-Aconitate + H2O ⇌ Isocitrate  (cytosol)
   Genes: WP_014135769.1

10. Isocitrate dehydrogenase (NADP) (ICDHyr), EC 1.1.1.42
   Isocitrate + Nicotinamide adenine dinucleotide phosphate ⇌ 2-Oxoglutarate + CO2 + Nicotinamide adenine dinucleotide phosphate - reduced  (cytosol)
   Genes: WP_014134154.1

11. 2 oxoglutarate decarboxylase (OXGDC), EC 4.1.1.71
   2-Oxoglutarate + H+ → CO2 + Succinic semialdehyde  (cytosol)
   Genes: WP_014138040.1

12. Aconitase (half-reaction A, Citrate hydro-lyase) (ACONTa), EC 4.2.1.3
   Citrate ⇌ Cis-Aconitate + H2O  (cytosol)
   Genes: WP_014135769.1

13. Citrate lyase (CITL), EC 4.1.3.6
   Citrate → Acetate + Oxaloacetate  (cytosol)
   Genes: WP_014135504.1

14. Succinate dehydrogenase (SUCD1), EC 1.3.5.1
   Flavin adenine dinucleotide reduced + Fumarate → Flavin adenine dinucleotide oxidized + Succinate  (cytosol)
   Genes: WP_014136163.1 and WP_014136164.1 and WP_014136165.1 and WP_033253218.1